Organism: Medicago truncatula
Source: MapMan bin assignment (PLAZA 5.0)

Genes assigned to this bin (4):
Medtr1g078070, Medtr2g047130, Medtr7g097070, Medtr8g089260

MapMan bin: Chromatin organisation > post-translational histone modification > histone lysine methylation > JmjC group histone demethylase activities > histone demethylase (PKDM7)
Identifier: 12.3.3.8.4
Parent bin: Chromatin organisation > post-translational histone modification > histone lysine methylation > JmjC group histone demethylase activities
